A KEGG organism pathway
Organism: Tessaracoccus palaemonis (Prokaryotes > Bacteria > Actinomycetota > Tessaracoccus)
Derived from the reference map by orthology, which does not show that the pathway is active here.
Only part of this genome's gene assignments is listed here.

Genes:
* KDB89_10175: DNA-directed RNA polymerase subunit alpha [K03040; EC 2.7.7.6]
* rpoB (KDB89_10445): DNA-directed RNA polymerase subunit beta [K03043; EC 2.7.7.6]
* rpoC (KDB89_10440): DNA-directed RNA polymerase subunit beta' [K03046; EC 2.7.7.6]
* rpoZ (KDB89_06925): DNA-directed RNA polymerase subunit omega [K03060; EC 2.7.7.6]

The pathway described above: RNA polymerase - Tessaracoccus palaemonis
KEGG pathway tej03020
Class: Genetic Information Processing > Transcription
